A pathway in Mus musculus.

How the pathway is wired:
- (Tlr1, Tlr3, Tlr5, Tlr2, Tlr4, Tlr6, Tlr8, Tlr7, Tlr9, TLR10) stimulates Nfkb1
- Nfkb1 stimulates Myc
- Myc stimulates E2f1
- Myc stimulates (Ccnd2, Ccnd3)
- E2f1 stimulates Ezh2
- Ezh2 stimulates E2f1
- Ezh2 inhibits (Cdkn1a, Cdkn1b, CDKN2A)
- Bcr stimulates (Syk, Lyn)
- (Syk, Lyn) stimulates [PI3K/AKT]
- (Syk, Lyn) stimulates [NF-KB]
- (Syk, Lyn) stimulates [MAPK signaling]
- [PI3K/AKT] inhibits Id3
- Id3 inhibits (Tcf3, Tcf4)
- (Tcf3, Tcf4) stimulates (Icosl, Mef2b (Mef2bl))
- [NF-KB] stimulates Irf4
- Irf4 inhibits Bcl6
- Irf4 stimulates Bcl6
- Irf4 stimulates (Pou2af1, Pou2f2)
- Bcl6 inhibits Irf4
- Bcl6 stimulates [Germinal center development]
- (Pou2af1, Pou2f2) stimulates (Slamf1, Il6, Syk, Spib)
- [MAPK signaling] stimulates Mef2c
- Mef2c stimulates (Bcl2l1, Ccnd2)
- (Cd79a, Cd79b) stimulates (Syk, Lyn)
- (Il4ra, Il21r) stimulates (Stat6, Stat3)
- (Stat6, Stat3) stimulates Bcl6
- Cd40 stimulates Nfkb1
- (Irf8, Spi1) stimulates Bcl6
- Mef2b (Mef2bl) stimulates Bcl6
- [PI3K/AKT] stimulates Myc
- Spib stimulates (Cd40, Tnfrsf13c, Tlr4, Tlr9, [B cell receptor signaling])
- Spi1 stimulates (Cd40, Tnfrsf13c, Tlr4, Tlr9, [B cell receptor signaling])

Members (45): Bcr, Syk, Lyn, Mef2c, Id3, Bcl2l1, Ccnd2, Tcf3, Icosl, Mef2bl, Irf4, Tcf4, Pou2af1, Pou2f2, Slamf1, Il6, Spi1, Bcl6, Stat6, Stat3, Nfkb1, Myc, E2f1, Ezh2, Cdkn1a, Cdkn1b, Spib, Cd40, Tnfrsf13c, Tlr4, Tlr9, Cd79a, Cd79b, Il4ra, Il21r, Irf8, Ccnd3, Cdkn2a, Tlr1, Tlr3, Tlr5, Tlr2, Tlr6, Tlr8, Tlr7

Pathway name: Transcriptional regulation of memory B cell differentiation
Mus musculus pathway, WikiPathways WP5491
This pathway was inferred from Homo sapiens pathway WP5491.gpml (WP5491_r140912) with a 96.0% conversion rate.
Classified as: memory B cell; B cell

"Model for signaling pathways and transcription factors that regulate B cell commitment to the germinal center (GC) fate. Boxes that indicate signaling molecules are colored yellow, transcription regulators red, downstream gene targets turquoise and epigenetic modifiers purple. 

The B cell receptor (BCR), via its signaling subunits Igα and Igβ as well as downstream tyrosine kinases such as SYK and LYN, activates the mitogen-activated protein kinase (MAPK) and phosphoinositide 3-kinase (PI3K)/AKT pathways. MAPK signaling induces the expression of the transcriptional activator myocyte enhancer binding factor 2c (MEF2C), which promotes the transcription of B cell lymphoma-extra large (Bcl2l1) and cyclin D2 (Ccnd2). The expression of the transcriptional repressor inhibitor of DNA binding 3 (ID3) is reduced following B cell activation, allowing for transcription factor 3/4 (TCF3/4)-driven induction of Icosl and Mef2b transcription. 

PI3K/AKT and nuclear factor-κB (NF-κB) signaling also induce the expression of the transcription factor interferon regulatory factor 4 (IRF4). IRF4 and TCF3/4 induce the expression of the co-activator OBF1 (also known as POU class 2 homeobox associating factor 1 (POU2AF1)), which cooperates with OCT2 (also known as POU class 2 homeobox 2 (POU2F2)) to promote transcription of Slamf1, Syk and Il6. OBF1 and OCT2 can also induce the expression of the transcription factor SPI-B, which acts in a redundant fashion with PU.1 to enhance the transcription of genes encoding B cell surface receptors, such as Cd40, B cell activating factor receptor (Baffr), Toll-like receptor 4 (Tlr4) and Tlr9, and many components of the BCR signaling pathway, including Blnk and Btk. 

Although transiently elevated levels of IRF4 can induce the expression of B cell lymphoma 6 (BCL-6), sustained IRF4 levels will repress BCL-6 expression. BCL-6 expression is also induced by the transcription factors MEF2B and IRF8/PU.1 as well as the cytokines IL-4 and IL-21, which bind to their respective receptors (IL-4R and IL-21R) and induce signal transducer and activator of transcription 6 (STAT6)/STAT3 signaling. CD40 and/or TLR-driven NF-κB signaling, alongside PI3K/AKT signaling, will induce the expression of the transcription factor MYC, which promotes cellular proliferation by inducing the transcription of Ccnd2/Ccnd3 and the expression of the transcription factor E2F transcription factor 1 (E2F1). E2F1 induces expression of Ezh2 that encodes a Polycomb repressive complex 2 (PRC2) enzymatic component. Enhancer of zeste homologue 2 (EZH2) promotes cell cycle progression by repressing the expression of Cdkn1a, Cdkn2a and Cdkn1b, which encode cyclin-dependent kinase inhibitors. EZH2 also promotes E2F1 release from the retinoblastoma (Rb) protein via phosphorylation of Rb, thereby enhancing E2F1 activation and further EZH2 expression. BCL-6 can directly repress MYC expression, thereby limiting the number of cell divisions that GC B cells undergo. BCL-6 promotes GC B cell development through regulation of numerous genes controlling cellular processes including the DNA damage response, B cell migration, apoptosis, BCR and CD40 signaling, plasma cell differentiation and T cell:B cell interactions. Together, these transcriptional regulators allow for the precise control of GC initiation that is necessary to balance the competing needs of the immune system to induce a protective response while limiting immunopathology."

Derived from https://pfocr.wikipathways.org/figures/PMC7538181__41577_2020_446_Fig1_HTML.html

Linked pathways: PI3K/AKT; Germinal center development; MAPK signaling; NF-KB; B cell receptor signaling
Diagram labels: Epigenetic modifier
Notes on components:
- Pou2af1: OBF1 in source diagram
- Pou2f2: OCT2 in source diagram
- Spi1: PU.1 in source comment
- Tnfrsf13c: BAFFR in source diagram
- Cd79a: Igα (IGa, IGA) in source diagram
References:
- Laidlaw BJ et al. . PMID 33024284